EMBL GEMs Streptomyces canus DSM 40275: Exchange and demand reactions
Organism: Streptomyces canus DSM 40275
236 reactions.

Boundary reactions, extracellular space, both ways: (S)-Propane-1,2-diol; D-Glucose; H2O; 2',3'-Cyclic AMP; 2',3'-Cyclic CMP; 2',3'-Cyclic GMP; 2',3'-Cyclic UMP; 2-Dehydro-D-gluconate; H+; 2 Hydroxymethyl phenol; 2-Phosphoglycolate; L-Leucine; 3'-AMP; 3'-cmp; 3'-GMP; 3 Hydroxyphenylacetic acid; 3'-UMP; 4-Hydroxybenzaldehyde; 4-Hydroxybenzoate; L-Alanine; 4-Hydroxy-L-threonine; Chloride; 5-Methylthio-D-ribose; Dextrin; Starch; L-Arabinose; L Arabinitol; 4-Aminobutanoate; Acetaldehyde; Acetate; Choline; N-Acetylneuraminate; Phosphate; Acetyl-cystine-bimane; Adenosine; Inosine; Ammonium; Adenine; Acetamide; 2-Oxoglutarate; L-Malate; D-Alanyl-D-alanine; L-Asparagine; L-Cysteine; D-Alanine; L-Glutamine; Glycine; L-Threonine; L-Arginine; Allantoin; AMP; Cys-Gly; Maltose; N-Acetyl-D-glucosamine(anhydrous)N-Acetylmuramic acid; D Arabinose; Fe3+; Arbutin; L-Lysine; Ornithine; L-Aspartate; Arsenite; Arsenate; Potassium; L-Proline; Beta-Alanine; Cellobiose; Methanol; Alpha Methyl D glucoside; Beta Methylglucoside; Bimane; Butanesulfonate; Butanesulfonate; Butyrate (n-C4:0); Benzoate; Calcium; Cellulose (n=4 repeating units); Choline sulfate; Citrate; Magnesium; Mn2+; Co2+; Zinc; Succinate; Formate; Oxalate; CMP; CO2; L-Carnitine; Cytosine; Cu2+; Cu+; O2; L-Glutamate; Cytidine; Deoxyadenosine; DAMP; Decanoate (n-C10:0); DCMP; Deoxycytidine; 2-Dehydro-3-deoxy-D-gluconate; DGMP; Deoxyguanosine; Dihydroxyacetone; D-Lactate; Deoxyribose; D-Serine; DTMP; 1-deoxy-D-xylulose; Celluose (n=500 repeating units, beta-1,4 glc); D-Galacturonate; Ethanesulfonate; Ethanesulfonate; Ethanol; H2; Fe2+; Enterochelin; Formamide; D-Fructose; Fumarate; Sn-Glycero-3-phosphocholine; D-Galactose; Galactitol; Reduced glutathione; D-Gluconate; D Gluconate; D-Glucarate; D-Glucuronate; Beta-1,3/1,4-glucan (Barley, n=1500, Glc beta1->3,4 Glc); Beta-1,3/1,4-glucan (Barley, n=6, Glc beta1->3,4 Glc); Beta-1,3/1,4-glucan (Barley, n=4, Glc beta1->3,4 Glc); Glycerol 3-phosphate; D-Glyceraldehyde; Glycine betaine; Glycolate; Glycerol; GMP; Guanosine; Guanine; Hydrogen sulfide; 3-hydroxycinnamic acid; Protoheme; Hexanesulfonate; L-Histidine; 4-Hydroxyphenylacetate; 3-(3-hydroxy-phenyl)propionate; Hydroquinone; Hypoxanthine; Taurine; Isocitrate; L-Isoleucine.
Boundary reactions, extracellular space, both ways: IMP; Myo-Inositol; Isethionic acid; Isethionate; Alpha L Arabinan; Lactose; L-Cysteate; L-Lactate; Laminaribiose; Laminarin (n=30 repeat units, beta -1,3 glc); D-Malate; Maltoheptaose; D-Mannose; Two linked disacharide pentapeptide murein units (uncrosslinked, middle of chain); Two disacharide linked murein units, pentapeptide crosslinked tetrapeptide (A2pm->D-ala) (middle of chain); Two disacharide linked murein units, pentapeptide corsslinked tripeptide (A2pm->A2pm) (middle of chain); Three linked disacharide pentapeptide murein units (uncrosslinked, middle of chain); Three disacharide linked murein units (pentapeptide crosslinked tetrapeptide (A2pm->D-ala) tetrapeptide corsslinked tetrapeptide (A2pm->D-ala)) (middle of chain); Two disacharide linked murein units, tetrapeptide corsslinked tetrapeptide (A2pm->D-ala) (middle of chain); Three disacharide linked murein units (tetrapeptide crosslinked tetrapeptide (A2pm->D-ala) & tetrapeptide corsslinked tetrapeptide (A2pm->D-ala)) (middle of chain); Two linked disacharide pentapeptide and tetrapeptide murein units (uncrosslinked, middle of chain); Two linked disacharide tetrapeptide murein units (uncrosslinked, middle of chain); Two linked disacharide tetrapeptide and tripeptide murein units (uncrosslinked, middle of chain); Two linked disacharide pentapeptide and tripeptide murein units (uncrosslinked, middle of chain); L-Methionine; Undecaprenyl-diphospho-N-acetylmuramoyl-(N-acetylglucosamine)-L-ala-D-glu-meso-2,6-diaminopimeloyl-D-ala-D-ala; Undecaprenyl diphosphate; Methanesulfonate; NMN; Nitrite; UMP; Nitrate; Nitric oxide; Uridine; Oxaloacetate; Undecaprenyl diphosphate galactose-rhamnose-mannose-abequose-acetyl; Octanoate (n-C8:0); Orotate; Phenylacetic acid; Phthiocerol dimycocerosate A (Mtb); (R)-Pantothenate; Propionate (n-C3:0); L-Prolinylglycine; Putrescine; P-methyltoluene; Pyruvate; Sulfate; Urate; L-Valine; Raffinose; Ribitol; Spermidine; Urea; D-Ribose; L-Rhamnose; Salmochelin-S4; Salicin; D-Sorbitol; Shikimate; Sulfur; Sulfoacetate; Sulfoacetate; D-tartrate; L-tartrate; Tetrathionate; Thymidine; Toluene; Trehalose; Thiosulfate; Uracil; Vanillin; Xanthine; Xanthosine 5'-phosphate; Xanthosine; Xylan (12 backbone units, 3 glcur side chain); Xylan (4 backbone units, 1 glcur side chain); Xylan (8 backbone units, 2 glcur side chain); Xylotriose; D-Xylose; Xylobiose; L-Xylulose.
Boundary reactions, cytosol, leaves the system: 4-Hydroxy-benzyl alcohol; 5'-deoxyribose; Heme O; Lipoate (protein bound); Siroheme.